# Pgam5
Organism: Mus musculus (translated from human by orthology)
Identifier: Q8BX10
Protein name: Serine/threonine-protein phosphatase PGAM5, mitochondrial

Regulation collected from pathway and interaction resources:
1. Keap1 (Kelch-like ECH-associated protein 1) inhibits Pgam5 [HINT, SIGNOR; PMID 19615732, 34591642, 17046835]
2. Signalling regulators without a cited paper, each inhibits Pgam5: Bcl2l1 [KEGG]
3. Signalling regulators without a cited paper, each activates Pgam5: Mlkl [KEGG]
4. Tal1 (T-cell acute lymphocytic leukemia protein 1 homolog) induces transcription of Pgam5 [HTRI, HTRIdb, DoRothEA confidence D; PMID 20028976]
5. Binding partners, no direction known: Setdb1 [HPRD, SPIKE; PMID 16169070, 17145710]; Zbtb16 [HPRD, SPIKE; PMID 16169070]